4-amino-4-deoxy-alpha-L-arabinose undecaprenyl phosphate biosynthesis in Xenorhabdus vietnamensis

Class: Glycolipid biosynthesis. Proteins placed by automatic annotation (unreviewed entries).

Sub-pathway: 4-amino-4-deoxy-alpha-L-arabinose undecaprenyl phosphate from UDP-4-deoxy-4-formamido-beta-L-arabinose and undecaprenyl phosphate
Step 1 of 2: undecaprenyl-phosphate 4-deoxy-4-formamido-L-arabinose transferase (EC 2.4.2.53). Genes: arnC (Xvie_02428, A0A1Y2SCY4)
  UDP-4-deoxy-4-formamido-beta-L-arabinose + di-trans,octa-cis-undecaprenyl phosphate = 4-deoxy-4-formamido-alpha-L-arabinopyranosyl di-trans,octa-cis-undecaprenyl phosphate + UDP [RHEA:27722]
Step 2 of 2: 4-deoxy-4-formamido-L-arabinose-phosphoundecaprenol deformylase (EC 3.5.1.n3). Genes: arnD (Xvie_02430, A0A1Y2SC61)
  4-deoxy-4-formamido-alpha-L-arabinopyranosyl di-trans,octa-cis-undecaprenyl phosphate + H2O = 4-amino-4-deoxy-alpha-L-arabinopyranosyl di-trans,octa-cis-undecaprenyl phosphate + formate [RHEA:27734]
